Organism: Anaeromicropila populeti. Proteins placed by automatic annotation (unreviewed entries).

Member: dTDP-4-dehydrorhamnose 3,5-epimerase (EC 5.1.3.13). Genes: SAMN05661086_00167 (A0A1I6HQH5)
  dTDP-4-dehydro-6-deoxy-alpha-D-glucose = dTDP-4-dehydro-beta-L-rhamnose [RHEA:16969]
Other members. Genes: SAMN05661086_00166 (A0A1I6HQ47)

Pathway: dTDP-L-rhamnose biosynthesis (carbohydrate biosynthesis) in Anaeromicropila populeti.
